A KEGG organism pathway
Organism: Amphiprion ocellaris (clown anemonefish) (Eukaryotes > Animals > Fishes > other Teleostei)
Genes are placed on KEGG's reference pathway by orthology. The organism may not use every step.

Reaction sequence 1:
(1) Palmitoyl-CoA => 3-Dehydrosphinganine. Palmitoyl-CoA + L-Serine <=> 3-Dehydrosphinganine + CoA + CO2 (R01281, EC 2.3.1.50). Catalysed by serine palmitoyltransferase: sptlc2a (111562589), sptlc3 (111573729), sptlc1 (111576405), sptlc2b (111578261).
(2) 3-Dehydrosphinganine => Sphinganine. Sphinganine + NADP+ <=> 3-Dehydrosphinganine + NADPH + H+ (R02978, EC 1.1.1.102). Catalysed by 3-dehydrosphinganine reductase: kdsr (111579934).
(3) Sphinganine => Dihydroceramide. Acyl-CoA + Sphinganine <=> CoA + Dihydroceramide (R06517, EC 2.3.1.291, 2.3.1.297, 2.3.1.298, 2.3.1.299). Catalysed by sphingoid base N-stearoyltransferase: cers1 (111571325); sphingoid base N-palmitoyltransferase: cers6 (111572807), cers5 (111576050), 111588345; very-long-chain ceramide synthase: 111566866, 111569286, 111576810, cers2a (111585929); very-long-chain ceramide synthase / ultra-long-chain ceramide synthase: cers3a (111581063).
(4) Dihydroceramide => N-Acylsphingosine. Dihydroceramide + 2 Ferrocytochrome b5 + Oxygen + 2 H+ <=> N-Acylsphingosine + 2 Ferricytochrome b5 + 2 H2O (R06519, EC 1.14.19.17). Catalysed by sphingolipid 4-desaturase/C4-monooxygenase: degs1 (111563648), degs2 (111588537).
(5) N-Acylsphingosine => Sphingosine. N-Acylsphingosine + H2O <=> Fatty acid + Sphingosine (R01494, EC 3.5.1.23). Catalysed by alkaline ceramidase: acer2 (111579523), acer1 (111580190); acid ceramidase: asah1b (111580238); neutral ceramidase: asah2 (111581012).

Reaction sequence 2:
(1) N-Acylsphingosine => Glucosylceramide. UDP-glucose + N-Acylsphingosine <=> UDP + Glucosylceramide (R01497, EC 2.4.1.80). Catalysed by ceramide glucosyltransferase: ugcg (111569349).
(2) Glucosylceramide => Lactosylceramide. Glucosylceramide + UDP-alpha-D-galactose <=> Lactosylceramide + UDP (R03354, EC 2.4.1.274). Catalysed by beta-1,4-galactosyltransferase 6: b4galt6 (111569631); beta-1,4-galactosyltransferase 5: b4galt5 (111574206).

Reaction sequence 3:
(1) Sphingosine => Sphingosine 1-phosphate. Sphingosine + ATP <=> Sphingosine 1-phosphate + ADP (R01926, EC 2.7.1.91). Catalysed by sphingosine kinase: 111564245, 111565381, sphk2 (111574733).
(2) Sphingosine 1-phosphate => Ethanolamine phosphate. Sphingosine 1-phosphate <=> Ethanolamine phosphate + Hexadecenal (R06516, EC 4.1.2.27). Catalysed by sphinganine-1-phosphate aldolase: sgpl1 (111573095).

Reaction sequence 4:
(1) N-Acylsphingosine => Galactosylceramide. UDP-alpha-D-galactose + N-Acylsphingosine <=> UDP + Galactosylceramide (R01500, EC 2.4.1.47). Catalysed by ceramide galactosyltransferase: ugt8 (111568569).
(2) Galactosylceramide => Sulfatide. 3'-Phosphoadenylyl sulfate + Galactosylceramide <=> Adenosine 3',5'-bisphosphate + Sulfatide (R04017, EC 2.8.2.11). Catalysed by galactosylceramide sulfotransferase: gal3st1a (111568323), gal3st1b (111574936).
(3) New starting compound: 1-Alkyl-2-acylglycerol => Galactosyl-1-alkyl-2-acylglycerol. 1-Alkyl-2-acylglycerol + UDP-alpha-D-galactose <=> Galactosyl-1-alkyl-2-acylglycerol + UDP (R10804, EC 2.4.1.47). Catalysed by ceramide galactosyltransferase: ugt8.
(4) Galactosyl-1-alkyl-2-acylglycerol => Seminolipid. 3'-Phosphoadenylyl sulfate + Galactosyl-1-alkyl-2-acylglycerol <=> Adenosine 3',5'-bisphosphate + Seminolipid (R10805, EC 2.8.2.11). Catalysed by galactosylceramide sulfotransferase: gal3st1a, gal3st1b.

Further reactions:
Dihydroceramide => Sphinganine. Dihydroceramide + H2O <=> Fatty acid + Sphinganine (R06518, EC 3.5.1.23). Catalysed by dihydroceramidase: acer3 (111583612); acid ceramidase: asah1b; neutral ceramidase: asah2.
Sphinganine => Sphinganine 1-phosphate. ATP + Sphinganine <=> ADP + Sphinganine 1-phosphate (R02976, EC 2.7.1.91). Catalysed by sphingosine kinase: 111564245, 111565381, sphk2.
Sphinganine 1-phosphate => Ethanolamine phosphate. Sphinganine 1-phosphate <=> Ethanolamine phosphate + Hexadecanal (R02464, EC 4.1.2.27). Catalysed by sphinganine-1-phosphate aldolase: sgpl1.
Sphinganine 1-phosphate => Sphinganine. Sphinganine 1-phosphate + H2O <=> Sphinganine + Orthophosphate (R06520, EC 3.1.3.4). Catalysed by phospholipid phosphatase: plpp1a (111564838), plpp2a (111567714), 111569923, 111573484, plpp2b (111573563), ppap2d (111573677), plpp3 (111579214), 111587216; sphingosine-1-phosphate phosphatase 1: 111566662, sgpp1b (111568813); sphingosine-1-phosphate phosphotase 2: sgpp2 (111577125).
Phytoceramide => Phytosphingosine. Phytoceramide + H2O <=> Fatty acid + Phytosphingosine (R06528, EC 3.5.1.23). Catalysed by acid ceramidase: asah1b; neutral ceramidase: asah2.
N-Acylsphingosine => Ceramide 1-phosphate. ATP + N-Acylsphingosine <=> ADP + Ceramide 1-phosphate (R01495, EC 2.7.1.138). Catalysed by ceramide kinase: 111566194, zgc:158263 (111576527), cerk (111578634).
Ceramide 1-phosphate => N-Acylsphingosine. Ceramide 1-phosphate + H2O <=> N-Acylsphingosine + Orthophosphate (R06522, EC 3.1.3.4). Catalysed by phospholipid phosphatase: plpp1a, plpp2a, 111569923, 111573484, plpp2b, ppap2d, plpp3, 111587216; sphingosine-1-phosphate phosphatase 1: 111566662, sgpp1b; sphingosine-1-phosphate phosphotase 2: sgpp2.
Galactosylceramide => N-Acylsphingosine. Galactosylceramide + H2O <=> D-Galactose + N-Acylsphingosine (R03617, EC 3.2.1.46). Catalysed by galactosylceramidase: galcb (111574154).
Sphingomyelin => N-Acylsphingosine. Sphingomyelin + H2O <=> N-Acylsphingosine + Choline phosphate (R02541, EC 3.1.4.12). Catalysed by sphingomyelin phosphodiesterase: smpd1 (111566185); sphingomyelin phosphodiesterase 2: smpd2b (111564136); sphingomyelin phosphodiesterase 3: smpd5 (111572023), smpd3 (111585758); sphingomyelin phosphodiesterase 4: smpd4 (111576650); ectonucleotide pyrophosphatase/phosphodiesterase family member 7: 111562896, 111576224, zgc:153896 (111576316).
N-Acylsphingosine <=> Sphingomyelin. N-Acylsphingosine + Phosphatidylcholine <=> Sphingomyelin + 1,2-Diacyl-sn-glycerol (R08969, EC 2.7.8.27). Catalysed by sphingomyelin synthase / ceramide phosphoethanolamine synthase / phosphatidylethanolamine phospholipase C: 111562752, sgms2a (111570987), sgms1a (111588577).
N-Acylsphingosine => Ceramide phosphoethanolamine. Phosphatidylethanolamine + N-Acylsphingosine <=> Ceramide phosphoethanolamine + 1,2-Diacyl-sn-glycerol (R13541, EC 2.7.8.48). Catalysed by sphingomyelin synthase / ceramide phosphoethanolamine synthase / phosphatidylethanolamine phospholipase C: 111562752, sgms2a, sgms1a; ceramide phosphoethanolamine synthase / phosphatidylethanolamine phospholipase C: samd8a (111574787), 111581412.
Digalactosylceramide => Galactosylceramide. Digalactosylceramide + H2O <=> Galactosylceramide + D-Galactose (R04019, EC 3.2.1.22). Catalysed by alpha-galactosidase: gla (111577510).
Sulfatide => Galactosylceramide. Sulfatide + H2O <=> Galactosylceramide + Sulfate (R04856, EC 3.1.6.8). Catalysed by arylsulfatase A: arsa (111583915).
Digalactosylceramide => Digalactosylceramide sulfate. 3'-Phosphoadenylyl sulfate + Digalactosylceramide <=> Adenosine 3',5'-bisphosphate + Digalactosylceramide sulfate (R05105, EC 2.8.2.11). Catalysed by galactosylceramide sulfotransferase: gal3st1a, gal3st1b.
Sphingosine => N-Acylsphingosine. Acyl-CoA + Sphingosine <=> CoA + N-Acylsphingosine (R01496, EC 2.3.1.291, 2.3.1.297, 2.3.1.298, 2.3.1.299). Catalysed by sphingoid base N-stearoyltransferase: cers1; sphingoid base N-palmitoyltransferase: cers6, cers5, 111588345; very-long-chain ceramide synthase: 111566866, 111569286, 111576810, cers2a; very-long-chain ceramide synthase / ultra-long-chain ceramide synthase: cers3a.
Sphingosine => Psychosine. UDP-alpha-D-galactose + Sphingosine <=> UDP + Psychosine (R01928, EC 2.4.1.47). Catalysed by ceramide galactosyltransferase: ugt8.
Psychosine => Sphingosine. Psychosine + H2O <=> D-Galactose + Sphingosine (R13179, EC 3.2.1.46). Catalysed by galactosylceramidase: galcb.
Glucosylceramide => N-Acylsphingosine. Glucosylceramide + H2O <=> D-Glucose + N-Acylsphingosine (R01498, EC 3.2.1.45). Catalysed by glucosylceramidase: gba1 (118471617); non-lysosomal glucosylceramidase: gba2 (111580210).
Lactosylceramide => Glucosylceramide. Lactosylceramide + H2O <=> Glucosylceramide + D-Galactose (R03355, EC 3.2.1.23). Catalysed by beta-galactosidase: glb1 (111567151).
Lactosylceramide => Lactosylceramide sulfate. 3'-Phosphoadenylyl sulfate + Lactosylceramide <=> Adenosine 3',5'-bisphosphate + Lactosylceramide sulfate (R12960, EC 2.8.2.11). Catalysed by galactosylceramide sulfotransferase: gal3st1a, gal3st1b.
Lactosylceramide sulfate => Lactosylceramide. Lactosylceramide sulfate + H2O <=> Lactosylceramide + Sulfate (R12961, EC 3.1.6.8). Catalysed by arylsulfatase A: arsa.
Lactosylceramide sulfate => Gangliotriaosylceramide-II3 sulfate. UDP-N-acetyl-D-galactosamine + Lactosylceramide sulfate <=> UDP + Gangliotriaosylceramide-II3 sulfate (R12962, EC 2.4.1.92). Catalysed by (N-Acetylneuraminyl)-galactosylglucosylceramide N-acetylgalactosaminyltransferase: b4galnt1b (111566651), b4galnt1a (111587243).
Gangliotriaosylceramide-II3 sulfate => Lactosylceramide sulfate. Gangliotriaosylceramide-II3 sulfate + H2O <=> Lactosylceramide sulfate + N-Acetyl-D-galactosamine (R12963, EC 3.2.1.52). Catalysed by hexosaminidase: hexb (111572860), hexa (111575702).
Sphingosine 1-phosphate => Sphingosine. Sphingosine 1-phosphate + H2O <=> Sphingosine + Orthophosphate (R06521, EC 3.1.3.4). Catalysed by phospholipid phosphatase: plpp1a, plpp2a, 111569923, 111573484, plpp2b, ppap2d, plpp3, 111587216; sphingosine-1-phosphate phosphatase 1: 111566662, sgpp1b; sphingosine-1-phosphate phosphotase 2: sgpp2.
GM4 => Galactosylceramide. Galactosylceramide + N-Acetylneuraminate <=> GM4 + H2O (R04018, EC 3.2.1.18). Catalysed by sialidase-1: neu1 (111574985); sialidase-2/3/4: neu4 (111570419), 111581250, 111584779, 111584784, 111587188.
Globoside => alpha-D-Galactosyl-(1->4)-beta-D-galactosyl-(1->4)-beta-D-glucosyl-(1<->1)-ceramide. alpha-D-Galactosyl-(1->4)-beta-D-galactosyl-(1->4)-beta-D-glucosyl-(1<->1)-ceramide + N-Acetyl-D-galactosamine <=> Globoside + H2O (R04184, EC 3.2.1.52). Catalysed by hexosaminidase: hexb, hexa.
alpha-D-Galactosyl-(1->4)-beta-D-galactosyl-(1->4)-beta-D-glucosyl-(1<->1)-ceramide => Lactosylceramide. alpha-D-Galactosyl-(1->4)-beta-D-galactosyl-(1->4)-beta-D-glucosyl-(1<->1)-ceramide + H2O <=> D-Galactose + Lactosylceramide (R03618, EC 3.2.1.22). Catalysed by alpha-galactosidase: gla.
D-Galactosyl-N-acetyl-D-galactosaminyl-(N-acetylneuraminyl)-D-galactosyl-D-glucosylceramide => N-Acetyl-D-galactosaminyl-(N-acetylneuraminyl)-D-galactosyl-D-glucosylceramide. D-Galactosyl-N-acetyl-D-galactosaminyl-(N-acetylneuraminyl)-D-galactosyl-D-glucosylceramide + H2O <=> N-Acetyl-D-galactosaminyl-(N-acetylneuraminyl)-D-galactosyl-D-glucosylceramide + D-Galactose (R04633, EC 3.2.1.23). Catalysed by beta-galactosidase: glb1.
N-Acetyl-D-galactosaminyl-(N-acetylneuraminyl)-D-galactosyl-D-glucosylceramide => GM3. N-Acetyl-D-galactosaminyl-(N-acetylneuraminyl)-D-galactosyl-D-glucosylceramide + H2O <=> GM3 + N-Acetyl-D-galactosamine (R04586, EC 3.2.1.52). Catalysed by hexosaminidase: hexb, hexa.
GM3 => Lactosylceramide. Lactosylceramide + N-Acetylneuraminate <=> GM3 + H2O (R03491, EC 3.2.1.18). Catalysed by sialidase-1: neu1; sialidase-2/3/4: neu4, 111581250, 111584779, 111584784, 111587188.
GA1 => GA2. GA1 + H2O <=> GA2 + D-Galactose (R05112, EC 3.2.1.23). Catalysed by beta-galactosidase: glb1.
GA2 => Lactosylceramide. GA2 + H2O <=> Lactosylceramide + N-Acetyl-D-galactosamine (R03492, EC 3.2.1.52). Catalysed by hexosaminidase: hexb, hexa.
D-Glucosylsphingosine => Sphingosine. D-Glucosylsphingosine + H2O <=> D-Glucose + Sphingosine (R13178, EC 3.2.1.45). Catalysed by glucosylceramidase: gba1; non-lysosomal glucosylceramidase: gba2.

Other genes on the map:
111570736: saposin [K12382]
111570737: saposin [K12382]
sftpbb (111575875): saposin [K12382]
psap (111576088): saposin [K12382]
gm2a (111578716): ganglioside GM2 activator [K12383]

Name of this pathway: Sphingolipid metabolism - Amphiprion ocellaris (clown anemonefish)
KEGG pathway aoce00600
Class: Metabolism > Lipid metabolism

Modules complete in this genome:
Lactosylceramide biosynthesis (M00066)
Sphingosine biosynthesis (M00099)
Sphingosine degradation (M00100)
Sulfoglycolipids biosynthesis, ceramide/1-alkyl-2-acylglycerol => sulfatide/seminolipid (M00067)
Ceramide biosynthesis (M00094)
